Protein modification > lipidation > Cys-linked S-acylation > protein S-acyltransferase
Actinidia chinensis, MapMan bin assignment (PLAZA 5.0)

Identifier: 18.3.3.1
Parent bin: Protein modification > lipidation > Cys-linked S-acylation

Genes assigned to this bin (4):
- Actinidia00331
- Actinidia02419
- Actinidia26359
- Actinidia38707
